RNA processing > mRNA sequestration > mRNA-binding regulatory factor (UBP1)
Medicago truncatula, MapMan bin assignment (PLAZA 5.0)

Identifier: 16.8.3
Parent bin: RNA processing > mRNA sequestration

Genes assigned to this bin (3):
- Medtr3g109090
- Medtr4g124940
- Medtr8g022050
